GMP biosynthesis in Acinetobacter parvus DSM 16617 = CIP 108168

Class: Purine metabolism. Proteins placed by automatic annotation (unreviewed entries).

Sub-pathway: GMP from XMP (L-Gln route)
Step 1 of 1: GMP synthase (glutamine-hydrolyzing) (EC 6.3.5.2). Genes: guaA (F988_00045, N8RVZ5)
  XMP + L-glutamine + ATP + H2O = GMP + L-glutamate + AMP + diphosphate + 2 H(+) [RHEA:11680]
